A KEGG organism pathway
Organism: Bacillus rugosus (Prokaryotes > Bacteria > Bacilli > Bacillus)
The steps and any description are KEGG's general ones. This genome's genes are matched to them by orthology.

Reaction sequence 1
1. Phosphatidate => CDP-diacylglycerol. CTP + Phosphatidate <=> Diphosphate + CDP-diacylglycerol (R01799, EC 2.7.7.41). Catalysed by phosphatidate cytidylyltransferase: cdsA (M0696_08955).
2. CDP-diacylglycerol => Phosphatidylserine. CDP-diacylglycerol + L-Serine <=> CMP + Phosphatidylserine (R01800, EC 2.7.8.8). Catalysed by CDP-diacylglycerol---serine O-phosphatidyltransferase: pssA (M0696_01360).
3. Phosphatidylserine => Phosphatidylethanolamine. Phosphatidylserine <=> Phosphatidylethanolamine + CO2 (R02055, EC 4.1.1.65). Catalysed by phosphatidylserine decarboxylase: M0696_01370.

Further reactions
  1,2-Diacyl-sn-glycerol => Phosphatidate. ATP + 1,2-Diacyl-sn-glycerol <=> ADP + Phosphatidate (R02240, EC 2.7.1.107). Catalysed by diacylglycerol kinase (ATP): M0696_03830.
  sn-Glycero-3-phosphocholine => sn-Glycerol 3-phosphate + Choline. sn-Glycero-3-phosphocholine + H2O <=> Choline + sn-Glycerol 3-phosphate (R01030, EC 3.1.4.46). Catalysed by glycerophosphoryl diester phosphodiesterase: M0696_01280, M0696_05425, M0696_11990.
  sn-Glycerol 3-phosphate <=> Glycerone phosphate. sn-Glycerol 3-phosphate + NAD+ <=> Glycerone phosphate + NADH + H+ (R00842, EC 1.1.1.94). Catalysed by glycerol-3-phosphate dehydrogenase (NAD(P)+): M0696_11275.
  1-Acyl-sn-glycerol 3-phosphate => Phosphatidate. Phosphatidate + CoA <=> 1-Acyl-sn-glycerol 3-phosphate + Acyl-CoA (R02241, EC 2.3.1.51). Catalysed by 1-acyl-sn-glycerol-3-phosphate acyltransferase: M0696_05380.
  Glycerone phosphate => sn-Glycerol 1-phosphate. sn-Glycerol 1-phosphate + NAD+ <=> Glycerone phosphate + NADH + H+ (R05679, EC 1.1.1.261). Catalysed by glycerol-1-phosphate dehydrogenase [NAD(P)+]: egsA (M0696_14410).
  sn-Glycerol 1-phosphate => Heptaprenylglyceryl phosphate. sn-Glycerol 1-phosphate + all-trans-Heptaprenyl diphosphate <=> Heptaprenylglyceryl phosphate + Diphosphate (R12699, EC 2.5.1.-). Catalysed by heptaprenylglyceryl phosphate synthase: M0696_03695.
  Heptaprenylglycerol => Diacetylheptaprenylglycerol. Heptaprenylglycerol + 2 Acetyl-CoA <=> Diacetylheptaprenylglycerol + 2 CoA (R12701, EC 2.3.1.-). Catalysed by heptaprenylglycerol acetyltransferase: hprF (M0696_17700).
  Glycerone phosphate => sn-Glycerol 1-phosphate. sn-Glycerol 1-phosphate + NADP+ <=> Glycerone phosphate + NADPH + H+ (R05680, EC 1.1.1.261). Catalysed by glycerol-1-phosphate dehydrogenase [NAD(P)+]: egsA.
  sn-Glycerol 3-phosphate <=> Glycerone phosphate. sn-Glycerol 3-phosphate + NADP+ <=> Glycerone phosphate + NADPH + H+ (R00844, EC 1.1.1.94). Catalysed by glycerol-3-phosphate dehydrogenase (NAD(P)+): M0696_11275.
  sn-Glycerol 3-phosphate <=> Glycerone phosphate. sn-Glycerol 3-phosphate + FAD <=> Glycerone phosphate + FADH2 (R00848, EC 1.1.5.3). Catalysed by glycerol-3-phosphate dehydrogenase: glpD (M0696_05260).
  sn-Glycerol 3-phosphate => CDP-glycerol. CTP + sn-Glycerol 3-phosphate <=> Diphosphate + CDP-glycerol (R00856, EC 2.7.7.39). Catalysed by glycerol-3-phosphate cytidylyltransferase: tagD (M0696_18115).
  sn-Glycerol 3-phosphate => 1-Acyl-sn-glycerol 3-phosphate. Acyl phosphate + sn-Glycerol 3-phosphate <=> 1-Acyl-sn-glycerol 3-phosphate + Orthophosphate (R12241, EC 2.3.1.275). Catalysed by acyl phosphate:glycerol-3-phosphate acyltransferase: plsY (M0696_09770).
  sn-Glycero-3-phosphoethanolamine => Ethanolamine + sn-Glycerol 3-phosphate. sn-Glycero-3-phosphoethanolamine + H2O <=> Ethanolamine + sn-Glycerol 3-phosphate (R01470, EC 3.1.4.46). Catalysed by glycerophosphoryl diester phosphodiesterase: M0696_01280, M0696_05425, M0696_11990.
  CDP-diacylglycerol => Phosphatidylglycerophosphate. CDP-diacylglycerol + sn-Glycerol 3-phosphate <=> CMP + Phosphatidylglycerophosphate (R01801, EC 2.7.8.5). Catalysed by CDP-diacylglycerol---glycerol-3-phosphate 3-phosphatidyltransferase: pgsA (M0696_09135).
  Phosphatidylglycerol => Cardiolipin. 2 Phosphatidylglycerol <=> Cardiolipin + Glycerol (R07390, EC 2.7.8.-). Catalysed by cardiolipin synthase A/B: cls (M0696_18580), cls (M0696_18910), cls (M0696_18935).

Other genes on the map
  ytpA (M0696_15220): phospholipase YtpA [K01048; EC 3.1.1.5]

The pathway described above: Glycerophospholipid metabolism - Bacillus rugosus
KEGG pathway bry00564
Class: Metabolism > Lipid metabolism

Modules complete in this genome
  Phosphatidylethanolamine (PE) biosynthesis, PA => PS => PE (M00093)
